Organism: Delphinapterus leucas. Proteins placed by automatic annotation (unreviewed entries).

Sub-pathway: N-acetyl-alpha-D-glucosamine 1-phosphate from alpha-D-glucosamine 6-phosphate (route I)
Step 1 of 2: glucosamine-phosphate N-acetyltransferase (EC 2.3.1.4). Genes: GNPNAT1 (A0A2Y9MZG3)
  D-glucosamine 6-phosphate + acetyl-CoA = N-acetyl-D-glucosamine 6-phosphate + CoA + H(+) [RHEA:10292]
Step 2 of 2: phosphoacetylglucosamine mutase (EC 5.4.2.3). Genes: PGM3 (A0A2Y9PST9)
  N-acetyl-alpha-D-glucosamine 1-phosphate = N-acetyl-D-glucosamine 6-phosphate [RHEA:23804]

Sub-pathway: alpha-D-glucosamine 6-phosphate from D-fructose 6-phosphate
Step 1 of 1: glucosamine-6-phosphate deaminase (EC 3.5.99.6). Genes: GNPDA2 (A0A2Y9MIC1), GNPDA1 (A0A2Y9PRZ2)
  alpha-D-glucosamine 6-phosphate + H2O = beta-D-fructose 6-phosphate + NH4(+) [RHEA:12172]
Step 1 of 1: glutamine--fructose-6-phosphate transaminase (isomerizing) (EC 2.6.1.16). Genes: GFPT1 (A0A2Y9M5F3), GFPT2 (A0A2Y9MA25)
  D-fructose 6-phosphate + L-glutamine = D-glucosamine 6-phosphate + L-glutamate [RHEA:13237]

Pathway: UDP-N-acetyl-alpha-D-glucosamine biosynthesis (nucleotide-sugar biosynthesis) in Delphinapterus leucas.
